# Rhodococcus pyridinivorans RL-GZ01

Carbohydrate-active enzymes of this genome, by CAZy family (locus or protein name [GenBank protein]).
Taxonomy ID: 103816
Lineage: cellular organisms; Bacteria; Bacillati; Actinomycetota; Actinomycetes; Mycobacteriales; Nocardiaceae; Rhodococcus
Glycoside Hydrolases (GH) in 41 proteins; GlycosylTransferases (GT) in 59 proteins; Carbohydrate Esterases (CE) in 6 proteins; Carbohydrate-Binding Modules (CBM) in 4 proteins

GH2 (1): NXT08_15460 [UVT23714.1]
GH3 (2): NXT08_17185 [UVT24012.1]; NXT08_06790 [UVT26290.1]
GH13 (5): NXT08_00150 (TreZ) [UVT25127.1]; NXT08_00185 (TreY) [UVT25134.1]; NXT08_09895 (TreS) [UVT26857.1]; NXT08_05760 [UVT26113.1]; NXT08_05370 [UVT26051.1]
GH15 (3): NXT08_09125 [UVT26716.1]; NXT08_11215 (OtsB) [UVT27100.1]; NXT08_22110 [UVT24901.1]
GH19 (1): NXT08_02510 [UVT25549.1]
GH23 (2): NXT08_25150 [UVT27798.1]; NXT08_24570 [UVT27756.1]
GH25 (1): NXT08_22545 [UVT24984.1]
GH26 (1): NXT08_21650 [UVT27443.1]
GH39 (2): NXT08_17435 [UVT24058.1]; NXT08_17425 [UVT24056.1]
GH57 (1): NXT08_21765 [UVT27446.1]
GH63 (1): NXT08_13855 [UVT23428.1]
GH65 (1): NXT08_01795 [UVT27162.1]
GH76 (1): NXT08_18105 [UVT24180.1]
GH77 (1): NXT08_06250 (MalQ) [UVT26196.1]
GH88 (1): NXT08_15880 [UVT23795.1]
GH140 (1): NXT08_16675 [UVT23923.1]
GH178 (1): NXT08_10050 [UVT26886.1]
GH183 (1): NXT08_11805 [UVT23077.1]
GHnc (11): NXT08_17355 [UVT24042.1]; NXT08_07570 [UVT26430.1]; NXT08_08375 [UVT27252.1]; NXT08_09690 [UVT26820.1]; NXT08_08250 [UVT26559.1]; NXT08_07350 [UVT26391.1]; NXT08_19165 [UVT24372.1]; NXT08_08585 [UVT26617.1]; NXT08_02735 [UVT25589.1]; NXT08_21360 [UVT24775.1]; NXT08_07345 [UVT26390.1]
GT1 (3): NXT08_20510 [UVT24618.1]; NXT08_04240 [UVT25854.1]; NXT08_06980 [UVT26324.1]
GT2 (13): NXT08_23165 [UVT25094.1]; NXT08_20970 [UVT24705.1]; NXT08_21640 [UVT24822.1]; NXT08_19980 [UVT27427.1]; NXT08_09860 [UVT26850.1]; NXT08_12680 [UVT27305.1]; NXT08_17365 [UVT24044.1]; NXT08_12515 [UVT27301.1]; NXT08_12455 [UVT23183.1]; NXT08_12510 [UVT23194.1]; NXT08_19890 (MftF) [UVT24498.1]; NXT08_01430 [UVT25363.1]; NXT08_12500 [UVT23192.1]
GT4 (17): NXT08_18345 [UVT24226.1]; NXT08_10060 [UVT26888.1]; NXT08_17785 (fragment) [UVT24120.1]; NXT08_19465 [UVT24423.1]; NXT08_21760 [UVT24842.1]; NXT08_17765 [UVT24117.1]; NXT08_17460 [UVT24063.1]; NXT08_23085 [UVT25079.1]; NXT08_17380 [UVT24047.1]; NXT08_17445 [UVT24060.1]; NXT08_07390 (GlgA) [UVT26398.1]; NXT08_19155 (MshA) [UVT24370.1]; NXT08_17770 [UVT24118.1]; NXT08_03750 [UVT25773.1]; NXT08_17140 [UVT24004.1]; NXT08_17760 (fragment) [UVT24116.1]; NXT08_18915 [UVT24328.1]
GT20 (2): NXT08_18930 [UVT24331.1]; NXT08_10610 [UVT26987.1]
GT28 (1): NXT08_00035 (MurG) [UVT25108.1]
GT35 (1): NXT08_05755 (GlgP) [UVT26112.1]
GT39 (1): NXT08_08650 [UVT27255.1]
GT51 (5): NXT08_24330 [UVT27675.1]; NXT08_11720 [UVT27288.1]; NXT08_14015 [UVT23456.1]; NXT08_24830 (fragment) [UVT27724.1]; NXT08_14060 [UVT27329.1]
GT53 (3): NXT08_12620 [UVT23215.1]; NXT08_21675 [UVT24827.1]; NXT08_12615 [UVT23214.1]
GT81 (1): NXT08_07415 [UVT26403.1]
GT83 (1): NXT08_12495 (fragment) [UVT23191.1]
GT85 (1): NXT08_12565 [UVT23204.1]
GT87 (3): NXT08_13345 [UVT23338.1]; NXT08_15265 [UVT23677.1]; NXT08_07550 [UVT27246.1]
GT89 (1): NXT08_12665 [UVT27303.1]
GT119 (3): NXT08_00030 (FtsW) [UVT27463.1]; NXT08_13410 [UVT23350.1]; NXT08_06500 [UVT26241.1]
GTnc (3): NXT08_02365 [UVT25523.1]; NXT08_18340 [UVT24225.1]; NXT08_18335 [UVT24224.1]
CE1 (3): NXT08_09960 [UVT26869.1]; NXT08_12655 [UVT23221.1]; NXT08_12660 [UVT23222.1]
CE4 (1): NXT08_18265 [UVT24210.1]
CE14 (2): NXT08_07520 (MshB) [UVT26422.1]; NXT08_08235 (McA) [UVT26556.1]
CBM48+GH13 (3): NXT08_00190 (GlgX) [UVT25135.1]; NXT08_05765 (GlgB) [UVT27221.1]; NXT08_21710 (GlgX) [UVT24833.1]
CBM50 (1): NXT08_01975 [UVT25457.1]